Organism: Eragrostis curvula
Source: MapMan bin assignment (PLAZA 5.0)

Genes assigned to this bin (31):
EJB05_07258, EJB05_42904, EJB05_20208, EJB05_50780, EJB05_55737, EJB05_25836, EJB05_20341, EJB05_00706, EJB05_55734, EJB05_54722, EJB05_53850, EJB05_06994, EJB05_20211, EJB05_21290, EJB05_50781, EJB05_00707, EJB05_55733, EJB05_04961, EJB05_52813, EJB05_36603, EJB05_20362, EJB05_55732, EJB05_37913, EJB05_50779, EJB05_52814,
EJB05_28426, EJB05_28419, EJB05_55726, EJB05_50778, EJB05_37895, EJB05_04963

MapMan bin: Protein modification > phosphorylation > STE protein kinase superfamily > protein kinase (MAP3K-MEKK)
Identifier: 18.4.2.2
Parent bin: Protein modification > phosphorylation > STE protein kinase superfamily
